MapMan bin: Protein biosynthesis > ribosome biogenesis > large ribosomal subunit (LSU) > LSU proteome > component uL13
Species: Physcomitrium patens
Database: MapMan bin assignment (MapMan store resource 542)
Identifier: 17.1.2.1.12
Parent bin: Protein biosynthesis > ribosome biogenesis > large ribosomal subunit (LSU) > LSU proteome

Genes assigned to this bin (5):
- pp3c11_17280v3.1
- pp3c19_10330v3.1
- pp3c1_15830v3.1
- pp3c2_20550v3.1
- pp3c7_12270v3.1
